One subsystem of AGORA2 Bifidobacterium adolescentis ERR2230153, a genome-scale metabolic model of Bifidobacterium adolescentis ERR2230153, version 2.01: 4 reactions and 3 genes.

1. Alanyl Aminopeptidase (Cys-Gly), EC 3.4.11.1, 3.4.11.2, 3.4.11.23, 3.4.13.-, 3.4.13.18
   L-cysteinylglycine + H2O → L-cysteine + Glycine  (cytosol)
   Genes: ERR2230153.contigs.RAST.CDS.1221 or ERR2230153.contigs.RAST.CDS.258 or ERR2230153.contigs.RAST.CDS.724 or ERR2230153.contigs.RAST.CDS.724
   Rhea 28786; KEGG R00899; MetaNetX MNXR95828

2. Gamma-Glutamylcysteine Synthetase, EC 6.3.2.2
   ATP + L-cysteine + L-glutamate → ADP + gamma-L-Glutamyl-L-cysteine + H+ + phosphate  (cytosol)
   Rhea 13288; KEGG R00894; MetaNetX MNXR100074

3. Glutathione Synthetase, EC 6.3.2.3
   ATP + gamma-L-Glutamyl-L-cysteine + Glycine → ADP + Reduced glutathione + H+ + phosphate  (cytosol)
   Rhea 13560; KEGG R00497; MetaNetX MNXR100450

4. Gamma-glutamyltransferase, EC 2.3.2.2
   L-cysteinylglycine + L-glutamate → Reduced glutathione + H2O  (cytosol)
   MetaNetX MNXR31648

Subsystem: Glutathione metabolism